Poly-(R)-3-hydroxybutanoate biosynthesis in Natrinema longum

Class: Biopolymer metabolism. Proteins placed by automatic annotation (unreviewed entries).

Other members. Genes: phaC (J0X27_01880, A0A8A2UAG7)
